Pathway: Tryptophan metabolism - Danio aesculapii (panther danio)
KEGG pathway daes00380
Organism: Danio aesculapii (panther danio) (Eukaryotes > Animals > Fishes > Cypriniformes)
The steps and any description are KEGG's general ones. This genome's genes are matched to them by orthology.
Only part of this genome's gene assignments is listed here.
Class: Metabolism > Amino acid metabolism

Melatonin biosynthesis, animals, tryptophan => serotonin => melatonin (module M00037, complete in this genome)
(1) L-Tryptophan => 5-Hydroxy-L-tryptophan. Tetrahydrobiopterin + L-Tryptophan + Oxygen <=> 5-Hydroxy-L-tryptophan + Dihydrobiopterin + H2O (R01814, EC 1.14.16.4). Catalysed by tryptophan 5-monooxygenase: tph1a (130219344), tph1b (130232874), tph2 (130245256).
(2) 5-Hydroxy-L-tryptophan => Serotonin. 5-Hydroxy-L-tryptophan <=> Serotonin + CO2 (R02701, EC 4.1.1.28). Catalysed by aromatic-L-amino-acid/L-tryptophan decarboxylase: ddc (130242975).
(3) Serotonin => N-Acetylserotonin. Acetyl-CoA + Serotonin <=> CoA + N-Acetylserotonin (R02911, EC 2.3.1.87). Catalysed by arylalkylamine N-acetyltransferase: aanat2 (130221541), aanat1 (130230079).
(4) N-Acetylserotonin => Melatonin. S-Adenosyl-L-methionine + N-Acetylserotonin <=> S-Adenosyl-L-homocysteine + Melatonin (R03130, EC 2.1.1.4). Catalysed by acetylserotonin O-methyltransferase: asmt (130234878), asmt2 (130244966).

Tryptophan metabolism, tryptophan => kynurenine => 2-aminomuconate (module M00038, complete in this genome)
(1) L-Tryptophan => L-Formylkynurenine. L-Tryptophan + Oxygen <=> L-Formylkynurenine (R00678, EC 1.13.11.52). Catalysed by indoleamine 2,3-dioxygenase: ido1 (130234004).
(2) L-Formylkynurenine => L-Kynurenine. Reaction R01959.
(3) L-Kynurenine => 3-Hydroxy-L-kynurenine. Reaction R01960.
(4) 3-Hydroxy-L-kynurenine => 3-Hydroxyanthranilate. Reaction R02668.
(5) 3-Hydroxyanthranilate => 2-Amino-3-carboxymuconate semialdehyde. 3-Hydroxyanthranilate + Oxygen <=> 2-Amino-3-carboxymuconate semialdehyde (R02665, EC 1.13.11.6). Catalysed by 3-hydroxyanthranilate 3,4-dioxygenase: haao (130239432).
(6) 2-Amino-3-carboxymuconate semialdehyde => 2-Aminomuconate semialdehyde. 2-Amino-3-carboxymuconate semialdehyde <=> 2-Aminomuconate semialdehyde + CO2 (R04323, EC 4.1.1.45). Catalysed by aminocarboxymuconate-semialdehyde decarboxylase: acmsd (130234659).
(7) 2-Aminomuconate semialdehyde => 2-Aminomuconate. 2-Aminomuconate semialdehyde + NAD+ + H2O <=> 2-Aminomuconate + H+ + NADH (R03889, EC 1.2.1.32). Catalysed by aminomuconate-semialdehyde dehydrogenase: aldh8a1 (130217217).

Further reactions
  L-Tryptophan => Tryptamine. L-Tryptophan <=> Tryptamine + CO2 (R00685, EC 4.1.1.105, 4.1.1.28). Catalysed by aromatic-L-amino-acid/L-tryptophan decarboxylase: ddc.
  3-Hydroxyanthranilate => Cinnavalininate. 2 3-Hydroxyanthranilate + 4 Oxygen <=> Cinnavalininate + 2 Superoxide + 2 Hydrogen peroxide + 2 H+ (R02670, EC 1.11.1.6). Catalysed by catalase: cat (130219343).
  Indole-3-acetaldehyde => Indole-3-acetate. Indole-3-acetaldehyde + NAD+ + H2O <=> Indole-3-acetate + NADH + H+ (R02678, EC 1.2.1.3). Catalysed by aldehyde dehydrogenase family 9 member A1: 130233608, 130233609, aldh9a1b (130240819).
  L-Tryptophan => Indolepyruvate. L-Tryptophan + H2O + Oxygen <=> Indolepyruvate + Ammonia + Hydrogen peroxide (R00677, EC 1.4.3.2). Catalysed by L-amino-acid oxidase: il4i1 (130241790).
  L-Kynurenine => 4-(2-Aminophenyl)-2,4-dioxobutanoate. L-Kynurenine + 2-Oxoglutarate <=> 4-(2-Aminophenyl)-2,4-dioxobutanoate + L-Glutamate (R01956, EC 2.6.1.7). Catalysed by kynurenine---oxoglutarate transaminase / cysteine-S-conjugate beta-lyase / glutamine---phenylpyruvate transaminase: kyat1 (130229310), 130230666, kyat3.1 (130230667); kynurenine/2-aminoadipate aminotransferase: aadat (130231626).
  3-Hydroxy-L-kynurenine => 4-(2-Amino-3-hydroxyphenyl)-2,4-dioxobutanoate. 3-Hydroxy-L-kynurenine + 2-Oxoglutarate <=> 4-(2-Amino-3-hydroxyphenyl)-2,4-dioxobutanoate + L-Glutamate (R04171, EC 2.6.1.7). Catalysed by kynurenine---oxoglutarate transaminase / cysteine-S-conjugate beta-lyase / glutamine---phenylpyruvate transaminase: kyat1, 130230666, kyat3.1; kynurenine/2-aminoadipate aminotransferase: aadat.
  3-Hydroxykynurenamine => 4,8-Dihydroxyquinoline. 3-Hydroxykynurenamine + Oxygen <=> 4,8-Dihydroxyquinoline + Ammonia + Hydrogen peroxide (R04907, EC 1.4.3.4). Catalysed by monoamine oxidase: maoa (130235137), si:ch211-127i16.2 (130236380).
  2-Oxoadipate => Glutaryl-CoA. 2-Oxoadipate + CoA + NAD+ <=> Glutaryl-CoA + CO2 + NADH + H+ (R01933, EC 1.2.1.-). Catalysed by dihydrolipoyl dehydrogenase: dldh (130219210); 2-oxoglutarate dehydrogenase E2 component (dihydrolipoamide succinyltransferase): dlst (130244149); 2-oxoadipate dehydrogenase E1 component: dhtkd1 (130219333).
  Glutaryl-CoA => Crotonoyl-CoA. Glutaryl-CoA + Electron-transferring flavoprotein <=> Crotonoyl-CoA + Reduced electron-transferring flavoprotein + CO2 (R02488, EC 1.3.8.6). Catalysed by glutaryl-CoA dehydrogenase: gcdhb (130220897), gcdha (130230467).
  Crotonoyl-CoA => (S)-3-Hydroxybutanoyl-CoA. (S)-3-Hydroxybutanoyl-CoA <=> Crotonoyl-CoA + H2O (R03026, EC 4.2.1.17). Catalysed by enoyl-CoA hydratase: echs1 (130239989); enoyl-CoA hydratase / 3-hydroxyacyl-CoA dehydrogenase / 3,2-trans-enoyl-CoA isomerase: ehhadh (130235187); enoyl-CoA hydratase / long-chain 3-hydroxyacyl-CoA dehydrogenase: hadhab (130244331), hadhaa (130248028).
  (S)-3-Hydroxybutanoyl-CoA => Acetoacetyl-CoA. (S)-3-Hydroxybutanoyl-CoA + NAD+ <=> Acetoacetyl-CoA + NADH + H+ (R01975, EC 1.1.1.35). Catalysed by 3-hydroxyacyl-CoA dehydrogenase: hadh (130225660); enoyl-CoA hydratase / 3-hydroxyacyl-CoA dehydrogenase / 3,2-trans-enoyl-CoA isomerase: ehhadh.
  5-Hydroxy-L-tryptophan => 5-Hydroxy-N-formylkynurenine. 5-Hydroxy-L-tryptophan + Oxygen <=> 5-Hydroxy-N-formylkynurenine (R02702, EC 1.13.11.52). Catalysed by indoleamine 2,3-dioxygenase: ido1.
  5-Hydroxykynurenine => 5-Hydroxykynurenamine. 5-Hydroxykynurenamine + CO2 <=> 5-Hydroxykynurenine (R04909, EC 4.1.1.28). Catalysed by aromatic-L-amino-acid/L-tryptophan decarboxylase: ddc.
  5-Hydroxykynurenamine => 4,6-Dihydroxyquinoline. 5-Hydroxykynurenamine + H2O + Oxygen <=> 4,6-Dihydroxyquinoline + Ammonia + Hydrogen peroxide + H2O (R04908, EC 1.4.3.4). Catalysed by monoamine oxidase: maoa, si:ch211-127i16.2.
  Serotonin => 5-Hydroxyindoleacetaldehyde. Serotonin + H2O + Oxygen <=> 5-Hydroxyindoleacetaldehyde + Ammonia + Hydrogen peroxide (R02908, EC 1.4.3.4). Catalysed by monoamine oxidase: maoa, si:ch211-127i16.2.
  5-Hydroxyindoleacetaldehyde => 5-Hydroxyindoleacetate. 5-Hydroxyindoleacetaldehyde + NAD+ + H2O <=> 5-Hydroxyindoleacetate + H+ + NADH (R04903, EC 1.2.1.3). Catalysed by aldehyde dehydrogenase family 9 member A1: 130233608, 130233609, aldh9a1b.
  5-Hydroxyindoleacetate => 5-Methoxyindoleacetate. S-Adenosyl-L-methionine + 5-Hydroxyindoleacetate <=> S-Adenosyl-L-homocysteine + 5-Methoxyindoleacetate (R04905, EC 2.1.1.4). Catalysed by acetylserotonin O-methyltransferase: asmt, asmt2.
  5-Hydroxyindoleacetaldehyde => 5-Hydroxyindoleacetate. 5-Hydroxyindoleacetaldehyde + Oxygen + H2O <=> 5-Hydroxyindoleacetate + Hydrogen peroxide (R04904, EC 1.2.3.1). Catalysed by aldehyde oxidase: aox6 (130215953), aox5 (130215954).
  Serotonin => Formyl-5-hydroxykynurenamine. Serotonin + Oxygen <=> Formyl-5-hydroxykynurenamine (R02909, EC 1.13.11.52). Catalysed by indoleamine 2,3-dioxygenase: ido1.
  Melatonin => Formyl-N-acetyl-5-methoxykynurenamine. Melatonin + Oxygen <=> Formyl-N-acetyl-5-methoxykynurenamine (R03628, EC 1.13.11.52). Catalysed by indoleamine 2,3-dioxygenase: ido1.
  Melatonin => 6-Hydroxymelatonin. Melatonin + [Reduced NADPH---hemoprotein reductase] + Oxygen <=> 6-Hydroxymelatonin + [Oxidized NADPH---hemoprotein reductase] + H2O (R03629, EC 1.14.14.1). Catalysed by cytochrome P450 family 1 subfamily B1: cyp1b1 (130239742).
  Tryptamine => Indole-3-acetaldehyde. Tryptamine + H2O + Oxygen <=> Indole-3-acetaldehyde + Ammonia + Hydrogen peroxide (R02173, EC 1.4.3.4). Catalysed by monoamine oxidase: maoa, si:ch211-127i16.2.

Modules complete in this genome
  Melatonin biosynthesis, animals, tryptophan => serotonin => melatonin (M00037)
  Tryptophan metabolism, tryptophan => kynurenine => 2-aminomuconate (M00038)
